Protein modification > glycosylation > N-linked glycosylation > dolichol-phosphate-linked oligosaccharide precursor assembly > ALG13-ALG14 UDP-N-acetylglucosamine transferase heterodimer
Durio zibethinus, MapMan bin assignment (PLAZA 5.0)

Identifier: 18.1.1.4.2
Parent bin: Protein modification > glycosylation > N-linked glycosylation > dolichol-phosphate-linked oligosaccharide precursor assembly
Child terms with annotated genes: Protein modification > glycosylation > N-linked glycosylation > dolichol-phosphate-linked oligosaccharide precursor assembly > ALG13-ALG14 UDP-N-acetylglucosamine transferase heterodimer > catalytic component ALG13 (2); Protein modification > glycosylation > N-linked glycosylation > dolichol-phosphate-linked oligosaccharide precursor assembly > ALG13-ALG14 UDP-N-acetylglucosamine transferase heterodimer > membrane-anchor component ALG14 (2)

Protein modification > glycosylation > N-linked glycosylation > dolichol-phosphate-linked oligosaccharide precursor assembly > ALG13-ALG14 UDP-N-acetylglucosamine transferase heterodimer > catalytic component ALG13 (2):
- Duzib128G0997
- Duzib177G0146

Protein modification > glycosylation > N-linked glycosylation > dolichol-phosphate-linked oligosaccharide precursor assembly > ALG13-ALG14 UDP-N-acetylglucosamine transferase heterodimer > membrane-anchor component ALG14 (2):
- Duzib192G0828
- Duzib235G0686
